A KEGG organism pathway
Organism: Buceros rhinoceros silvestris (rhinoceros hornbill) (Eukaryotes > Animals > Birds > other Telluraves)
Projected from a reference pathway through KEGG orthologs, so not all of it need apply to this organism.

Interactions and regulation (reference wiring, genes placed by orthology):
IL6 activates IL6ST.
104488934 [IFNA]/104498037 [IFNA] activates the complex of IFNAR2 + IFNAR1.
CCL19 activates ACKR4 and CCR7.
CCL21 activates ACKR4 and CCR7.
104492873 [CCL4]/104492874 [CCL4] activates 104488997 [CCR5]/104488998 [CCR5].
104494403 [IL8]/104494404 [IL8]/104494405 [IL8] activates 104498966 [CXCR2].
IL12A/IL12B activates the complex of 104493001 [IL12RB2] + IL12RB1.
IFNG activates the complex of IFNGR2 + IFNGR1.
FASLG activates TNFRSF6B and 104490889 [TNFRSF6].
TGFB2 is linked to the complex of TGFBR1 + TGFBR2/104489806 [TGFBR2] (relation type not given).
TGFB3 is linked to the complex of TGFBR1 + TGFBR2/104489806 [TGFBR2] and TGFBR2/104489806 [TGFBR2] (relation type not given).
BMP2/104500291 [BMP2] activates the complex of BMPR1A + ACVR2A, the complex of BMPR1A + ACVR2B, the complex of BMPR1A + BMPR2, the complex of ACVR2A + BMPR1B, the complex of BMPR1B + ACVR2B and the complex of BMPR2 + BMPR1B.
BMP4 activates the complex of BMPR1A + ACVR2A, the complex of BMPR1A + ACVR2B, the complex of BMPR1A + BMPR2, the complex of ACVR2A + BMPR1B, the complex of BMPR1B + ACVR2B and the complex of BMPR2 + BMPR1B.
GDF5 activates the complex of BMPR1A + ACVR2A, the complex of BMPR1A + ACVR2B, the complex of BMPR1A + BMPR2, the complex of ACVR2A + BMPR1B, the complex of BMPR1B + ACVR2B and the complex of BMPR2 + BMPR1B.
104498654 [CCL17] activates CCR4.
CCL5 activates CCR4 and 104488997 [CCR5]/104488998 [CCR5].
IL15 activates the complex of IL15RA + 104493368 [IL2RG] + IL2RB.
IL21 activates the complex of IL21R + 104493368 [IL2RG].
IL1B activates the complex of IL1RAP + 104498527 [IL1R1] and 104492412 [IL1R2]/104496674 [IL1R2].
TNFSF15 activates TNFRSF6B.
TNFSF10 activates 104497169 [TNFRSF10A_B].
GDF2 is linked to ACVR2A and BMPR2 (relation type not given).
BMP10 is linked to ACVR2A and BMPR2 (relation type not given).
INHA is linked to ACVR2A and ACVR2B (relation type not given).
BMP3 is linked to ACVR2B (relation type not given).
104499277 [GDF7] activates the complex of BMPR1A + ACVR2A, the complex of BMPR1A + ACVR2B, the complex of BMPR1A + BMPR2, the complex of ACVR2A + BMPR1B, the complex of BMPR1B + ACVR2B and the complex of BMPR2 + BMPR1B.
BMP15 activates the complex of BMPR2 + BMPR1B.
CXCL12 activates CXCR4 and ACKR3.
IL18 activates the complex of IL18RAP + IL18R1.
EDA activates EDAR.
EDA activates EDA2R.
GDF10 is linked to the complex of ACVR1B + ACVR2A (relation type not given).
104489446 [IL5] activates the complex of IL5RA + CSF2RB.
104493849 [IL17A] activates IL17RB.
TNFSF11 activates TNFRSF11B and TNFRSF11A.
TNFSF8 activates TNFRSF8.
INHBA is linked to the complex of ACVR1B + ACVR2A and the complex of ACVR1B + ACVR2B (relation type not given).
INHBB is linked to the complex of ACVR1B + ACVR2A, the complex of ACVR1B + ACVR2B, ACVR2A and ACVR2B (relation type not given).
GDF1 is linked to the complex of ACVR1B + ACVR2A, the complex of ACVR1B + ACVR2B, ACVR2A and ACVR2B (relation type not given).
NODAL is linked to the complex of ACVR1B + ACVR2A, the complex of ACVR1B + ACVR2B, ACVR2A and ACVR2B (relation type not given).
MSTN activates the complex of TGFBR1 + ACVR2B and the complex of ACVR1B + ACVR2B.
BMP5 activates the complex of ACVR2A + ACVR1, the complex of ACVR1 + ACVR2B, the complex of BMPR2 + ACVR1, the complex of BMPR1A + ACVR2A, the complex of BMPR1A + ACVR2B, the complex of BMPR1A + BMPR2, the complex of BMPR1B + ACVR2A, the complex of BMPR1B + ACVR2B and the complex of BMPR2 + BMPR1B.
BMP6 activates the complex of ACVR2A + ACVR1, the complex of ACVR1 + ACVR2B, the complex of BMPR2 + ACVR1, the complex of BMPR1A + ACVR2A, the complex of BMPR1A + ACVR2B, the complex of BMPR1A + BMPR2, the complex of BMPR1B + ACVR2A, the complex of BMPR1B + ACVR2B and the complex of BMPR2 + BMPR1B.
104499594 [BMP7] activates the complex of ACVR2A + ACVR1, the complex of ACVR1 + ACVR2B, the complex of BMPR2 + ACVR1, the complex of BMPR1A + ACVR2A, the complex of BMPR1A + ACVR2B, the complex of BMPR1A + BMPR2, the complex of BMPR1B + ACVR2A, the complex of BMPR1B + ACVR2B and the complex of BMPR2 + BMPR1B.
104496834 [XCL] activates XCR1.
IL10 activates the complex of IL10RB + IL10RA.
104493852 [IL17F] activates IL17RB.
CD40LG activates CD40.
GDF9 is linked to the complex of ACVR1B + BMPR2 (relation type not given).
CCL20 activates CCR6.
104498703 [GH] activates GHR.
PRL/104488524 [PRL] activates PRLR.
THPO activates MPL.
104493089 [IL20] activates the complex of IL20RA + IL20RB and IL20RB.
IL22 activates IL10RB.
IL16 activates 104492176 [CD4].
104488468 [TNFSF13B]/104489855 [TNFSF13B] activates TNFRSF17, TNFRSF13B and TNFRSF13C.
104490996 [IFNL2_3] activates IL10RB.
CSF1 activates 104490082 [CSF1R].

Genes:
CCL19 (104499261): C-C motif chemokine 19 [K05512]
CCL21 (104499262): C-C motif chemokine 21 [K16062]
104492873: C-C motif chemokine 4-like [K12964]
104492874: C-C motif chemokine 4 homolog [K12964]
104498654: C-C motif chemokine 5-like [K21083]
CCL5 (104492872): C-C motif chemokine 5 [K12499]
CCL20 (104496089): C-C motif chemokine 20 [K14625]
104494403: LOW QUALITY PROTEIN: interleukin-8-like [K10030]
104494404: interleukin-8-like [K10030]
104494405: interleukin-8-like [K10030]
CXCL12 (104491285): stromal cell-derived factor 1 [K10031]
CXCL14 (104495675): C-X-C motif chemokine 14 [K10033]
104496834: lymphotactin-like [K05507]
IL15 (104502268): LOW QUALITY PROTEIN: interleukin-15 [K05433]
IL21 (104495931): interleukin-21 [K05434]
104489446: interleukin-5-like [K05428]
104498703: somatotropin [K05438]
104488524: prolactin-like [K05439]
PRL (104498846): prolactin [K05439]
THPO (104490733): thrombopoietin [K06854]
IL6 (104488697): interleukin-6 [K05405]
IL12A (104497158): interleukin-12 subunit alpha [K05406]
IL12B (104501251): interleukin-12 subunit beta [K05425]
IL10 (104496730): interleukin-10 [K05443]
104493089: interleukin-20-like [K22667]
IL22 (104492028): interleukin-22 [K05445]
104490996: interferon lambda-3-like [K22669]
104488934: interferon omega-1-like [K05414]
104498037: interferon epsilon-like [K05414]
IFNG (104490459): interferon gamma [K04687]
IL1B (104500195): interleukin-1 beta [K04519]
IL18 (104496434): interleukin-18 [K05482]
104493849: interleukin-17A-like [K05489]
104493852: interleukin-17F-like [K05494]
IL17B (104496693): interleukin-17B [K05490]
IL17D (104497934): interleukin-17D [K05492]
IL16 (104501158): pro-interleukin-16 [K22628]
CSF1 (104492271): macrophage colony-stimulating factor 1 [K05453]
FASLG (104491291): tumor necrosis factor ligand superfamily member 6 [K04389]
TNFSF15 (104492124): tumor necrosis factor ligand superfamily member 15 [K05478]
TNFSF10 (104488403): LOW QUALITY PROTEIN: tumor necrosis factor ligand superfamily member 10 [K04721]
EDA (104498277): ectodysplasin-A [K05480]
NGF (104501634): beta-nerve growth factor [K02582]
TNFSF11 (104489276): LOW QUALITY PROTEIN: tumor necrosis factor ligand superfamily member 11 [K05473]
TNFSF8 (104492125): tumor necrosis factor ligand superfamily member 8 [K05471]
CD40LG (104492553): CD40 ligand [K03161]
104488468: tumor necrosis factor ligand superfamily member 13B-like [K05476]
104489855: uncharacterized protein LOC104489855 [K05476]
TGFB2 (104499334): transforming growth factor beta-2 isoform X1 [K13376]
TGFB3 (104493914): transforming growth factor beta-3 [K13377]
GDF2 (104492549): growth/differentiation factor 2 [K05503]
BMP10 (104490233): bone morphogenetic protein 10 [K22670]
INHA (104499132): inhibin alpha chain [K05500]
BMP3 (104494867): bone morphogenetic protein 3 [K05496]
GDF10 (104492550): bone morphogenetic protein 3B [K22674]
MSTN (104489998): growth/differentiation factor 8 [K05497]
INHBA (104502225): inhibin beta A chain [K04667]
INHBB (104488801): inhibin beta B chain [K22687]
GDF1 (104495939): growth/differentiation factor 3 [K05495]
NODAL (104501012): nodal homolog [K04666]
GDF9 (104496287): growth/differentiation factor 9 [K22673]
104491822: inhibin beta C chain-like [K22689]
BMP2 (104495773): bone morphogenetic protein 2 [K21283]
104500291: bone morphogenetic protein 2-A-like [K21283]
BMP4 (104491584): bone morphogenetic protein 4 [K04662]
GDF5 (104491144): growth/differentiation factor 5 [K04664]
104499277: growth/differentiation factor 7-like [K20013]
BMP15 (104499877): bone morphogenetic protein 15 [K05498]
BMP5 (104496916): bone morphogenetic protein 5 [K04663]
BMP6 (104495060): bone morphogenetic protein 6 [K16620]
104499594: LOW QUALITY PROTEIN: bone morphogenetic protein 7-like [K16621]
104488999: C-C chemokine receptor type 8-like [K04183]
ACKR4 (104490222): atypical chemokine receptor 4 [K04186]
CCR7 (104491700): C-C chemokine receptor type 7 [K04182]
CCR4 (104492721): C-C chemokine receptor type 4 [K04179]
104488997: C-C chemokine receptor type 5-like [K04180]
104488998: C-C chemokine receptor type 5-like [K04180]
CCR6 (104493600): C-C chemokine receptor type 6 [K04181]
104498966: C-X-C chemokine receptor type 2-like [K05050]
CXCR5 (104495956): C-X-C chemokine receptor type 5 [K04190]
CXCR4 (104490883): C-X-C chemokine receptor type 4 [K04189]
ACKR3 (104493417): atypical chemokine receptor 3 [K04304]
XCR1 (104495596): chemokine XC receptor 1 [K04193]
CX3CR1 (104492720): CX3C chemokine receptor 1 [K04192]
104500010: interleukin-2 receptor subunit alpha-like [K05068]
IL2RB (104494165): interleukin-2 receptor subunit beta [K05069]
104493368: cytokine receptor common subunit gamma-like [K05070]
IL4R (104501126): interleukin-4 receptor subunit alpha [K05071]
IL7R (104498744): interleukin-7 receptor subunit alpha [K05072]
IL15RA (104498220): interleukin-15 receptor subunit alpha [K05074]
IL21R (104501125): interleukin-21 receptor [K05075]
104498347: cytokine receptor-like factor 2 [K05078]
CSF2RB (104489418): cytokine receptor common subunit beta [K04738]
IL5RA (104492226): interleukin-5 receptor subunit alpha [K05067]
104493856: granulocyte-macrophage colony-stimulating factor receptor subunit alpha-like [K05066]
104494129: granulocyte-macrophage colony-stimulating factor receptor subunit alpha-like [K05066]
IL13RA1 (104489974): interleukin-13 receptor subunit alpha-1 [K05076]
IL13RA2 (104493125): interleukin-13 receptor subunit alpha-2 [K05077]
GHR (104492818): growth hormone receptor [K05080]
PRLR (104497722): prolactin receptor isoform X1 [K05081]
MPL (104499802): LOW QUALITY PROTEIN: thrombopoietin receptor [K05082]
CSF3R (104490204): LOW QUALITY PROTEIN: granulocyte colony-stimulating factor receptor [K05061]
LEPR (104501814): leptin receptor [K05062]
IL6ST (104500331): interleukin-6 receptor subunit beta [K05060]
IL11RA (104499909): interleukin-11 receptor subunit alpha [K05056]
IL12RB1 (104497893): interleukin-12 receptor subunit beta-1 [K05063]
104493001: interleukin-12 receptor subunit beta-2-like [K05064]
IL31RA (104500330): interleukin-31 receptor subunit alpha [K22630]
CNTFR (104491743): ciliary neurotrophic factor receptor subunit alpha [K05059]
LIFR (104494255): leukemia inhibitory factor receptor [K05058]
104493318: oncostatin-M-specific receptor subunit beta-like [K05057]
IL10RA (104499918): interleukin-10 receptor subunit alpha [K05134]
IL10RB (104494791): interleukin-10 receptor subunit beta [K05135]
IL20RA (104493280): interleukin-20 receptor subunit alpha [K05136]
IL20RB (104490085): interleukin-20 receptor subunit beta [K05137]
IFNAR1 (104501093): interferon alpha/beta receptor 1 [K05130]
IFNAR2 (104495604): interferon alpha/beta receptor 2 [K05131]
IFNGR1 (104495059): interferon gamma receptor 1 [K05132]
IFNGR2 (104488528): interferon gamma receptor 2 [K05133]
104498527: interleukin-1 receptor type 1-like [K04386]
IL1RAP (104494043): LOW QUALITY PROTEIN: interleukin-1 receptor accessory protein [K04723]
104492412: interleukin-1 receptor type 2-like [K04387]
104496674: interleukin-1 receptor type 2-like [K04387]
104501510: LOW QUALITY PROTEIN: interleukin-1 receptor type 1-like [K05172]
IL18R1 (104495419): interleukin-18 receptor 1 [K05173]
IL18RAP (104498197): interleukin-18 receptor accessory protein [K05174]
104497823: interleukin-1 receptor-like 1 [K05171]
IL17RB (104500216): interleukin-17 receptor B [K05164]
104492176: T-cell surface glycoprotein CD4-like [K06454]
104490082: macrophage colony-stimulating factor 1 receptor-like [K05090; EC 2.7.10.1]
104489141: tumor necrosis factor receptor superfamily member 1A-like [K03158]
104491918: LOW QUALITY PROTEIN: tumor necrosis factor receptor superfamily member 1B-like [K05141]
TNFRSF6B (104500961): tumor necrosis factor receptor superfamily member 6B [K05143]
104490889: tumor necrosis factor receptor superfamily member 6-like [K04390]
104497169: tumor necrosis factor receptor superfamily member 10B-like [K04722]
104499843: tumor necrosis factor receptor superfamily member 21-like [K05157]
EDAR (104489433): tumor necrosis factor receptor superfamily member EDAR isoform X1 [K05162]
EDA2R (104491372): tumor necrosis factor receptor superfamily member 27 [K05163]
TNFRSF11B (104498532): tumor necrosis factor receptor superfamily member 11B [K05148]
TNFRSF11A (104499452): tumor necrosis factor receptor superfamily member 11A [K05147]
TNFRSF8 (104490898): tumor necrosis factor receptor superfamily member 8 [K05145]
CD40 (104501352): tumor necrosis factor receptor superfamily member 5 [K03160]
TNFRSF4 (104493557): tumor necrosis factor receptor superfamily member 4 [K05142]
TNFRSF18 (104493558): tumor necrosis factor receptor superfamily member 18 [K05154]
TNFRSF17 (104498753): tumor necrosis factor receptor superfamily member 17 [K05153]
TNFRSF13B (104495488): tumor necrosis factor receptor superfamily member 13B [K05150]
TNFRSF13C (104497936): tumor necrosis factor receptor superfamily member 13C [K05151]
TNFRSF19 (104488886): tumor necrosis factor receptor superfamily member 19 [K05155]
RELT (104489598): tumor necrosis factor receptor superfamily member 19L [K05156]
RELL1 (104494570): RELT-like protein 1 [K26541]
RELL2 (104501659): RELT-like protein 2 [K26541]
TGFBR1 (104491201): TGF-beta receptor type-1 [K04674; EC 2.7.11.30]
104489806: TGF-beta receptor type-2-like [K04388; EC 2.7.11.30]
TGFBR2 (104501798): TGF-beta receptor type-2 [K04388; EC 2.7.11.30]
ACVR2A (104498027): activin receptor type-2A [K04670; EC 2.7.11.30]
BMPR2 (104489874): bone morphogenetic protein receptor type-2 [K04671; EC 2.7.11.30]
ACVR2B (104501810): activin receptor type-2B [K13596; EC 2.7.11.30]
ACVR1B (104499482): activin receptor type-1B [K13567; EC 2.7.11.30]
ACVR1 (104490838): activin receptor type-1 [K04675; EC 2.7.11.30]
BMPR1A (104492070): bone morphogenetic protein receptor type-1A [K04673; EC 2.7.11.30]
BMPR1B (104496655): bone morphogenetic protein receptor type-1B [K13578; EC 2.7.11.30]

This pathway is Cytokine-cytokine receptor interaction - Buceros rhinoceros silvestris (rhinoceros hornbill).
KEGG pathway brhi04060
Class: Environmental Information Processing > Signaling molecules and interaction

Cytokines are soluble extracellular proteins or glycoproteins that are crucial intercellular regulators and mobilizers of cells engaged in innate as well as adaptive inflammatory host defenses, cell growth, differentiation, cell death, angiogenesis, and development and repair processes aimed at the restoration of homeostasis. Cytokines are released by various cells in the body, usually in response to an activating stimulus, and they induce responses through binding to specific receptors on the cell surface of target cells. Cytokines can be grouped by structure into different families and their receptors can likewise be grouped.
